Malonyl-CoA biosynthesis in Aneurinibacillus migulanus

Class: Lipid metabolism. Proteins placed by automatic annotation (unreviewed entries).

Sub-pathway: malonyl-CoA from acetyl-CoA
Step 1 of 1: biotin carboxylase (EC 6.3.4.14). Genes: AF333_09055 (A0A0D1XN30)
  N(6)-biotinyl-L-lysyl-[protein] + hydrogencarbonate + ATP = N(6)-carboxybiotinyl-L-lysyl-[protein] + ADP + phosphate + H(+) [RHEA:13501]
Step 1 of 1: acetyl-CoA carboxytransferase (EC 2.1.3.15). Genes: accA (AF333_00970, A0A0D1UUQ1), accD (AF333_00975, A0A0D1XUI3)
  N(6)-carboxybiotinyl-L-lysyl-[protein] + acetyl-CoA = N(6)-biotinyl-L-lysyl-[protein] + malonyl-CoA [RHEA:54728]

Not placed at a step:
Other members. Genes: AF333_16910 (A0A0D1VCM8)
